# Porphyrin metabolism - Kwoniella dendrophila
KEGG pathway kep00860
Organism: Kwoniella dendrophila (Eukaryotes > Fungi > Basidiomycetes > Tremellomycetes)
Derived from the reference map by orthology, which does not show that the pathway is active here.
Class: Metabolism > Metabolism of cofactors and vitamins

Porphyrins are a group of chemical compounds with the backbone ring structure consisting of four linked pyrrole units. Metal complexes of porphyrins, as well as those of corrinoids with the one-carbon shorter ring structure, play important biological roles. They include iron-containing heme, magnesium-containing chlorophyll, nickel-containing coenzyme F430 and cobalt-containing cobamide (such as vitamin B12 coenzyme) as shown in this map.

## Heme biosynthesis, animals and fungi, glycine => heme (module M00868, complete in this genome)
Step 1: Glycine => 5-Aminolevulinate. Succinyl-CoA + Glycine <=> 5-Aminolevulinate + CoA + CO2 (R00830, EC 2.3.1.37). Catalysed by 5-aminolevulinate synthase: L201_004704 (91095374).
Step 2: 5-Aminolevulinate => Porphobilinogen. 2 5-Aminolevulinate <=> Porphobilinogen + 2 H2O (R00036, EC 4.2.1.24). Catalysed by porphobilinogen synthase: L201_004117 (91094787).
Step 3: Porphobilinogen => Hydroxymethylbilane. 4 Porphobilinogen + H2O <=> Hydroxymethylbilane + 4 Ammonia (R00084, EC 2.5.1.61). Catalysed by hydroxymethylbilane synthase: L201_001171 (91091843).
Step 4: Hydroxymethylbilane => Uroporphyrinogen III. Hydroxymethylbilane <=> Uroporphyrinogen III + H2O (R03165, EC 4.2.1.75). Catalysed by uroporphyrinogen-III synthase: L201_000400 (91091072).
Step 5: Uroporphyrinogen III => Coproporphyrinogen III. Uroporphyrinogen III <=> Coproporphyrinogen III + 4 CO2 (R03197, EC 4.1.1.37). Catalysed by uroporphyrinogen decarboxylase: L201_000044 (91090716).
Step 6: Coproporphyrinogen III => Protoporphyrinogen IX. Coproporphyrinogen III + Oxygen <=> Protoporphyrinogen IX + 2 CO2 + 2 H2O (R03220, EC 1.3.3.3). Catalysed by coproporphyrinogen III oxidase: L201_008042 (91098710).
Step 7: Protoporphyrinogen IX => Protoporphyrin. Protoporphyrinogen IX + 3 Oxygen <=> Protoporphyrin + 3 Hydrogen peroxide (R03222, EC 1.3.3.4). Catalysed by protoporphyrinogen/coproporphyrinogen III oxidase: L201_006863 (91097532).
Step 8: Protoporphyrin => Heme. Protoporphyrin + Fe2+ <=> Heme + 2 H+ (R00310, EC 4.98.1.1). Catalysed by protoporphyrin/coproporphyrin ferrochelatase: L201_005999 (91096669).

## Siroheme biosynthesis, glutamyl-tRNA => siroheme (module M00846, partly present)
Step 1: L-Glutamyl-tRNA(Glu) => (S)-4-Amino-5-oxopentanoate. Reaction R04109. No gene is listed for this step.
Step 2: (S)-4-Amino-5-oxopentanoate => 5-Aminolevulinate. Reaction R02272. No gene is listed for this step.
Step 3: 5-Aminolevulinate => Porphobilinogen. Reaction R00036 (L201_004117), as in step 2 of module M00868.
Step 4: Porphobilinogen => Hydroxymethylbilane. Reaction R00084 (L201_001171), as in step 3 of module M00868.
Step 5: Hydroxymethylbilane => Uroporphyrinogen III. Reaction R03165 (L201_000400), as in step 4 of module M00868.
Step 6: Uroporphyrinogen III => Precorrin 2. 2 S-Adenosyl-L-methionine + Uroporphyrinogen III <=> 2 S-Adenosyl-L-homocysteine + Precorrin 2 (R03194, EC 2.1.1.107). Catalysed by uroporphyrin-III C-methyltransferase: L201_007581 (91098249).
Step 7: Precorrin 2 => Sirohydrochlorin. Precorrin 2 + NAD+ <=> Sirohydrochlorin + NADH + H+ (R03947, EC 1.3.1.76). Catalysed by precorrin-2 dehydrogenase / sirohydrochlorin ferrochelatase: L201_006068 (91096738).
Step 8: Sirohydrochlorin => Siroheme. Siroheme + 2 H+ <=> Fe2+ + Sirohydrochlorin (R02864, EC 4.99.1.4). Catalysed by precorrin-2 dehydrogenase / sirohydrochlorin ferrochelatase: L201_006068.

## Heme biosynthesis, bacteria, glutamyl-tRNA => coproporphyrin III => heme (module M00926, partly present)
Step 1: L-Glutamyl-tRNA(Glu) => (S)-4-Amino-5-oxopentanoate. Reaction R04109. No gene is listed for this step.
Step 2: (S)-4-Amino-5-oxopentanoate => 5-Aminolevulinate. Reaction R02272. No gene is listed for this step.
Step 3: 5-Aminolevulinate => Porphobilinogen. Reaction R00036 (L201_004117), as in step 2 of module M00868.
Step 4: Porphobilinogen => Hydroxymethylbilane. Reaction R00084 (L201_001171), as in step 3 of module M00868.
Step 5: Hydroxymethylbilane => Uroporphyrinogen III. Reaction R03165 (L201_000400), as in step 4 of module M00868.
Step 6: Uroporphyrinogen III => Coproporphyrinogen III. Reaction R03197 (L201_000044), as in step 5 of module M00868.
Step 7: Coproporphyrinogen III => Coproporphyrin III. Coproporphyrinogen III + 3 Oxygen <=> Coproporphyrin III + 3 Hydrogen peroxide (R04178, EC 1.3.3.15). Catalysed by protoporphyrinogen/coproporphyrinogen III oxidase: L201_006863.
Step 8: Coproporphyrin III => Fe-coproporphyrin III. Fe-coproporphyrin III + 2 H+ <=> Coproporphyrin III + Fe2+ (R11329, EC 4.99.1.9). Catalysed by protoporphyrin/coproporphyrin ferrochelatase: L201_005999.
Step 9: Fe-coproporphyrin III => Heme. Reaction R11522. No gene is listed for this step.

## Further reactions
  L-Glutamate => L-Glutamyl-tRNA(Glu). tRNA(Glu) + L-Glutamate + ATP <=> L-Glutamyl-tRNA(Glu) + Diphosphate + AMP (R05578, EC 6.1.1.17). Catalysed by glutamyl-tRNA synthetase: L201_000757 (91091429), L201_006020 (91096690).
  Uroporphyrinogen I => Coproporphyrinogen I. Uroporphyrinogen I <=> Coproporphyrinogen I + 4 CO2 (R04972, EC 4.1.1.37). Catalysed by uroporphyrinogen decarboxylase: L201_000044.
  Fe2+ => Fe3+. Oxygen + 4 Fe2+ + 4 H+ <=> 4 Fe3+ + 2 H2O (R00078, EC 1.16.3.1). Catalysed by frataxin: L201_007642 (91098310).
  Heme => Cytochrome c. Cytochrome c <=> Apocytochrome c + Heme (R02480, EC 4.4.1.17). Catalysed by cytochrome c heme-lyase: L201_004469 (91095139), L201_006082 (91096752).
  Heme => Biliverdin + Fe2+. Heme + 6 Reduced ferredoxin + 3 Oxygen + 6 H+ <=> Biliverdin + Fe2+ + CO + 6 Oxidized ferredoxin + 3 H2O (R11579, EC 1.14.15.20). Catalysed by heme oxygenase (biliverdin-producing, ferredoxin): L201_005984 (91096654).

## Modules complete in this genome
  Heme biosynthesis, animals and fungi, glycine => heme (M00868)
